Organism: Callithrix jacchus

Receptors in cell-cell communication lists:
PLXNA1: listed by ConnectomeDB2025; inferred from the human pair; PMID 25313870, 26633812
PLXNA2: listed by ConnectomeDB2025; inferred from the human pair; PMID 25313870
PLXNB3: listed by ConnectomeDB2025; inferred from the human pair; PMID 15218527

Ligand: SEMA5A